Alternate Carbon Metabolism in Bacillus coahuilensis m4 4
Subsystem of EMBL GEMs Bacillus coahuilensis m4 4, a genome-scale metabolic model of Bacillus coahuilensis m4 4. It holds 60 reactions and 47 genes.
The model file names no subsystems; reactions are grouped by the subsystem or pathway that their identifiers have in BiGG, VMH, KEGG or MetaCyc, so a group may be only a fragment of its pathway.

1. S-Propane-1,2-diol facilitated transport
   (S)-Propane-1,2-diol [extracellular space] ⇌ (S)-Propane-1,2-diol [cytosol]

2. Lacaldehyde reductase (S-propane-1,2-diol forming), EC 1.1.1.77
   H+ + L-Lactaldehyde + NADH ⇌ (S)-Propane-1,2-diol + NAD+  (cytosol)
   Genes: WP_010176032.1

3. 2-dehydro-D-gluconate reductase (NADH)
   H+ + NADH + 2-Dehydro-D-gluconate → D-Gluconate + NAD+  (cytosol)
   Genes: WP_010175433.1

4. 5-dehydro-D-gluconate reductase, EC 1.1.1.69
   5-Dehydro-D-gluconate + H+ + NADPH ⇌ D-Gluconate + NADP+  (cytosol)
   Genes: WP_040365479.1

5. 2-dehydro-D-gluconate reductase (NADPH), EC 1.1.1.215
   H+ + NADPH + 2-Dehydro-D-gluconate → D-Gluconate + NADP+  (cytosol)
   Genes: WP_010175433.1

6. Adenosine hydrolase, EC 3.2.2.8
   Adenosine + H2O → Adenine + D-Ribose  (cytosol)
   Genes: WP_010174501.1

7. Ribokinase, EC 2.7.1.15
   ATP + D-Ribose → ADP + H+ + Alpha-D-Ribose 5-phosphate  (cytosol)

8. Phosphopentomutase, EC 5.4.2, 5.4.2.2, 5.4.2.7
   Alpha-D-Ribose 1-phosphate ⇌ Alpha-D-Ribose 5-phosphate  (cytosol)
   Genes: WP_010172976.1

9. Ribose 5-phosphate phosphatase
   H2O + Alpha-D-Ribose 5-phosphate → Phosphate + D-Ribose  (cytosol)
   Genes: WP_010170311.1

10. Alcohol dehydrogenase (glycerol), EC 1.1.1.72
   D-Glyceraldehyde + H+ + NADH ⇌ Glycerol + NAD+  (cytosol)

11. Glycerol kinase, EC 2.7.1.30
   ATP + Glycerol → ADP + Glycerol 3-phosphate + H+  (cytosol)

12. Glycerol-3-phosphatase, EC 3.1.3.21
   Glycerol 3-phosphate + H2O → Glycerol + Phosphate  (cytosol)
   Genes: WP_010170311.1

13. Aldehyde dehydrogenase (butanal, NAD)
   Butanal + H2O + NAD+ → Butyrate (n-C4:0) + 2 H+ + NADH  (cytosol)
   Genes: WP_010171269.1 or WP_010175310.1

14. N-acetyl-D-mannosamine kinase, EC 2.7.1.60
   N-Acetyl-D-mannosamine + ATP → N-Acetyl-D-mannosamine 6-phosphate + ADP + H+  (cytosol)
   Genes: WP_010175235.1

15. N-acetylmannosamine 6-phosphate epimerase, EC 5.1.3.9
   N-Acetyl-D-mannosamine 6-phosphate ⇌ N-Acetyl-D-glucosamine 6-phosphate  (cytosol)

16. N-acetylglucosamine-6-phosphate deacetylase, EC 3.5.1.25
   N-Acetyl-D-glucosamine 6-phosphate + H2O → Acetate + D-Glucosamine 6-phosphate  (cytosol)
   Genes: WP_010174971.1

17. Glucosamine-6-phosphate deaminase, EC 3.5.99.6
   D-Glucosamine 6-phosphate + H2O → D-Fructose 6-phosphate + Ammonium  (cytosol)
   Genes: WP_010175520.1

18. D-fructose 6-phosphate phosphatase
   D-Fructose 6-phosphate + H2O → D-Fructose + Phosphate  (cytosol)
   Genes: WP_010170311.1

19. Hexokinase (D-fructose:ATP), EC 2.7.1.4
   ATP + D-Fructose → ADP + D-Fructose 6-phosphate + H+  (cytosol)
   Genes: WP_029326675.1

20. Mannose-6-phosphate isomerase, EC 5.3.1.8
   D-Mannose 6-phosphate ⇌ D-Fructose 6-phosphate  (cytosol)
   Genes: WP_081447505.1

21. L-fucose isomerase, EC 5.3.1.3
   D Arabinose ⇌ D-Ribulose  (cytosol)
   Genes: WP_010172603.1

22. Arginine deiminase, EC 3.5.3.6
   L-Arginine + H2O → L-Citrulline + Ammonium  (cytosol)
   Genes: WP_010170739.1

23. 3,5-cyclic-nucleotide phosphodiesterase
   H2O + Cyclic diguanosine monophosphate → H+ + 5-Phosphoguanylyl(3->5)guanosine  (cytosol)
   Genes: WP_010170194.1 or WP_010171421.1 or WP_010172826.1 or WP_010174460.1 or WP_010174565.1 or WP_010174992.1 or WP_010175030.1 or WP_010175910.1 or WP_081447363.1

24. Cytidine hydrolase, EC 3.2.2.8
   Cytidine + H2O → Cytosine + D-Ribose  (cytosol)
   Genes: WP_010174501.1

25. Beta-fructofuranosidase, EC 3.2.1.26
   H2O + Sucrose 6-phosphate → D-Fructose + D-Glucose 6-phosphate  (cytosol)
   Genes: WP_010170326.1

26. Phosphoglucomutase, EC 5.4.2.5
   D-Glucose 1-phosphate ⇌ D-Glucose 6-phosphate  (cytosol)
   Genes: WP_010170088.1

27. Fructose-1-phosphate kinase, EC 2.7.1.56
   ATP + D-Fructose 1-phosphate → ADP + D-Fructose 1,6-bisphosphate + H+  (cytosol)
   Genes: WP_010172140.1

28. Hydroxypyruvate reductase (NADH), EC 1.1.1.81
   H+ + Hydroxypyruvate + NADH → (R)-Glycerate + NAD+  (cytosol)
   Genes: WP_010175433.1

29. Hydroxypyruvate reductase (NADPH), EC 1.1.1.81
   H+ + Hydroxypyruvate + NADPH → (R)-Glycerate + NADP+  (cytosol)
   Genes: WP_010175433.1

30. L-idonate 5-dehydrogenase, EC 1.1.1.366
   5-Dehydro-D-gluconate + H+ + NADH ⇌ L-Idonate + NAD+  (cytosol)

31. Lactaldehyde dehydrogenase, EC 1.2.1.22
   H2O + L-Lactaldehyde + NAD+ → 2 H+ + L-Lactate + NADH  (cytosol)
   Genes: WP_010171269.1 or WP_010175310.1

32. Methylmalonyl-CoA mutase
   Succinyl-CoA → (S)-Methylmalonyl-CoA  (cytosol)
   Genes: WP_081447512.1

33. Methylmalonyl-CoA decarboxylase, EC 4.1.1.9
   H+ + (S)-Methylmalonyl-CoA → CO2 + Propanoyl-CoA  (cytosol)

34. Phosphate acetyltransferase, EC 2.3.1.8
   Phosphate + Propanoyl-CoA → CoA + Propanoyl phosphate  (cytosol)
   Genes: WP_010175668.1

35. Propionate kinase, EC 2.7.2.15
   ADP + Propanoyl phosphate ⇌ ATP + Propionate (n-C3:0)  (cytosol)
   Genes: WP_010174314.1

36. Acetate-CoA ligase (ADP-forming), EC 6.2.1.13
   ATP + CoA + Propionate (n-C3:0) → ADP + Phosphate + Propanoyl-CoA  (cytosol)

37. Methylmalonyl-CoA epimerase, EC 5.1.99.1
   (R)-Methylmalonyl-CoA ⇌ (S)-Methylmalonyl-CoA  (cytosol)
   Genes: WP_010173266.1

38. Methylmalonyl-CoA mutase, EC 5.4.99.2
   Succinyl-CoA → (R)-Methylmalonyl-CoA  (cytosol)
   Genes: WP_081447512.1 or (WP_081447511.1 and WP_081447512.1)

39. Ring 1,2-phenylacetyl-CoA epoxidase (NADPH)
   H+ + NADPH + O2 + Phenylacetyl-CoA → H2O + NADP+ + Ring 1,2-epoxyphenylacetyl-CoA  (cytosol)

40. Ring 1,2-epoxyphenylacetyl-CoA isomerase (oxepin-CoA forming)
   Ring 1,2-epoxyphenylacetyl-CoA ⇌ 2-oxepin-2(3H)-ylideneacetyl-CoA  (cytosol)
   Genes: WP_010171268.1

41. Oxepin-CoA hydrolase/ 3-oxo-5,6-dehydrosuberyl-CoA semialdehyde dehydrogenase (NADP+)
   2-oxepin-2(3H)-ylideneacetyl-CoA + 2 H2O + NADP+ → 3-oxo-5,6-dehydrosuberyl-CoA + 2 H+ + NADPH  (cytosol)

42. 3-oxo-5,6-dehydrosuberyl-CoA thiolase, EC 2.3.1.223
   3-oxo-5,6-dehydrosuberyl-CoA + CoA → 2,3-dehydroadipyl-CoA + Acetyl-CoA  (cytosol)
   Genes: WP_010171268.1 and WP_010171271.1

43. 2,3-dehydroadipyl-CoA hydratase, EC 4.2.1.17
   2,3-dehydroadipyl-CoA + H2O ⇌ (3S)-3-Hydroxyadipyl-CoA  (cytosol)

44. 3-hydroxyadipyl-CoA dehydrogenase (NAD+), EC 1.1.1.35
   (3S)-3-Hydroxyadipyl-CoA + NAD+ ⇌ H+ + NADH + 3-Oxoadipyl-CoA  (cytosol)

45. Phosphofructokinase, EC 2.7.1.56
   ATP + D-Tagatose 6-phosphate → ADP + H+ + D-Tagatose 1,6-biphosphate  (cytosol)
   Genes: WP_010174347.1

46. Tagatose-bisphosphate aldolase, EC 4.1.2.40
   D-Tagatose 1,6-biphosphate ⇌ Dihydroxyacetone phosphate + Glyceraldehyde 3-phosphate  (cytosol)

47. Alkaline phosphatase, EC 3.1.3.2
   Dihydroxyacetone phosphate + H2O → Dihydroxyacetone + Phosphate  (cytosol)
   Genes: WP_010175803.1

48. Phosphoglycolate phosphatase, EC 3.1.3.18
   2-Phosphoglycolate + H2O → Glycolate + Phosphate  (cytosol)
   Genes: WP_010175240.1 or WP_010175316.1

49. Phosphomannomutase, EC 5.4.2.8
   D-Mannose 1-phosphate ⇌ D-Mannose 6-phosphate  (cytosol)
   Genes: WP_010171166.1 or WP_081447505.1

50. Mannose 6-phosphate phosphatase
   H2O + D-Mannose 6-phosphate → D-Mannose + Phosphate  (cytosol)
   Genes: WP_010170311.1 or WP_010175426.1

51. Hexokinase (D-mannose:ATP), EC 2.7.1.7
   ATP + D-Mannose → ADP + H+ + D-Mannose 6-phosphate  (cytosol)

52. Phosphopentomutase 2 (deoxyribose), EC 5.4.2.7
   2-Deoxy-D-ribose 1-phosphate ⇌ 2-Deoxy-D-ribose 5-phosphate  (cytosol)
   Genes: WP_010172976.1

53. Deoxyribose-phosphate aldolase, EC 4.1.2.4
   2-Deoxy-D-ribose 5-phosphate → Acetaldehyde + Glyceraldehyde 3-phosphate  (cytosol)
   Genes: WP_010173688.1 or WP_029326904.1

54. Aldehyde dehydrogenase (acetaldehyde, NAD), EC 1.2.1.5
   Acetaldehyde + H2O + NAD+ → Acetate + 2 H+ + NADH  (cytosol)
   Genes: WP_010171269.1 or WP_010172024.1 or WP_010175310.1 or (WP_010171269.1 and WP_010174514.1)

55. Trehalose-6-phosphate hydrolase, EC 3.2.1.93
   H2O + Alpha,alpha'-Trehalose 6-phosphate → D-Glucose 6-phosphate + D-Glucose  (cytosol)
   Genes: WP_010175004.1

56. UDPglucose 4-epimerase, EC 5.1.3.2
   UDPglucose ⇌ UDPgalactose  (cytosol)
   Genes: WP_010175076.1 or WP_010175476.1

57. Uridine hydrolase, EC 3.2.2.3
   H2O + Uridine → D-Ribose + Uracil  (cytosol)
   Genes: WP_010174501.1

58. 3-methyl-2-oxopentanoate dehydrogenase (ferredoxin)
   (S)-3-Methyl-2-oxopentanoate + CoA + Ferredoxin (oxidized form 4:2) ⇌ CO2 + H+ + 2-Methylbutanoyl-CoA + Ferredoxin (reduced form 4:2)  (cytosol)

59. Xylose isomerase, EC 5.3.1.5
   D-Xylose ⇌ D-Xylulose  (cytosol)

60. Xylulokinase, EC 2.7.1.17
   ATP + D-Xylulose → ADP + H+ + D-Xylulose 5-phosphate  (cytosol)